RNA biosynthesis > transcriptional regulation > AHL transcription factor superfamily
Lotus japonicus, MapMan bin assignment (MapMan store resource 543)

Identifier: 15.5.8
Parent bin: RNA biosynthesis > transcriptional regulation
Child terms with annotated genes: RNA biosynthesis > transcriptional regulation > AHL transcription factor superfamily > clade-A transcription factor (AHL) (13); RNA biosynthesis > transcriptional regulation > AHL transcription factor superfamily > clade-B transcription factor (AHL) (18)

RNA biosynthesis > transcriptional regulation > AHL transcription factor superfamily > clade-A transcription factor (AHL) (13):
lotjagi1g1v0041800 lotjagi1g1v0087700 lotjagi1g1v0138000 lotjagi1g1v0491000 lotjagi1g1v0569900_lc lotjagi2g1v0414700 lotjagi2g1v0428100 lotjagi3g1v0432100 lotjagi4g1v0186400 lotjagi5g1v0183100 lotjagi5g1v0206600 lotjagi6g1v0007100_lc lotjagi6g1v0063700

RNA biosynthesis > transcriptional regulation > AHL transcription factor superfamily > clade-B transcription factor (AHL) (18):
- lotjagi1g1v0462800
- lotjagi1g1v0569400
- lotjagi1g1v0786400
- lotjagi2g1v0160900_lc
- lotjagi2g1v0415000
- lotjagi2g1v0427700
- lotjagi2g1v0433700
- lotjagi3g1v0382100
- lotjagi3g1v0382200
- lotjagi3g1v0387200_lc
- lotjagi3g1v0432800
- lotjagi3g1v0481300
- lotjagi4g1v0188300
- lotjagi4g1v0212200
- lotjagi4g1v0425400
- lotjagi5g1v0090500
- lotjagi5g1v0194500
- lotjagi5g1v0206200
